L-isoleucine biosynthesis in Companilactobacillus bobalius DSM 19674

Class: Amino-acid biosynthesis. Proteins placed by automatic annotation (unreviewed entries).

Sub-pathway: L-isoleucine from 2-oxobutanoate
Step 4 of 4: branched-chain-amino-acid transaminase (EC 2.6.1.42). Genes: FC78_GL002598 (A0A0R1KGQ2)
  L-isoleucine + 2-oxoglutarate = (S)-3-methyl-2-oxopentanoate + L-glutamate [RHEA:24801]
  L-valine + 2-oxoglutarate = 3-methyl-2-oxobutanoate + L-glutamate [RHEA:24813]
  L-leucine + 2-oxoglutarate = 4-methyl-2-oxopentanoate + L-glutamate [RHEA:18321]
